Phosphatidylethanolamine biosynthesis in Chionis minor

Class: Phospholipid metabolism. Proteins placed by automatic annotation (unreviewed entries).

Other members. Genes: Pisd (CHIMIN_R10541, A0A7K7F7W8), Pcyt2 (CHIMIN_R09486, A0A7K7FEI5)
